A KEGG organism pathway
Organism: Desulfomicrobium orale (Prokaryotes > Bacteria > Thermodesulfobacteriota > Desulfomicrobium)
Genes are placed on KEGG's reference pathway by orthology. The organism may not use every step.

Reaction sequence 1
(1) IMP => Xanthosine 5'-phosphate. IMP + NAD+ + H2O <=> Xanthosine 5'-phosphate + NADH + H+ (R01130, EC 1.1.1.205). Catalysed by IMP dehydrogenase: AXF15_12700.
(2) Xanthosine 5'-phosphate => GMP. ATP + Xanthosine 5'-phosphate + Ammonia <=> AMP + Diphosphate + GMP (R01230, EC 6.3.5.2). Catalysed by GMP synthase (glutamine-hydrolysing): guaA (AXF15_12695). Alternatively: ATP + Xanthosine 5'-phosphate + L-Glutamine + H2O <=> AMP + Diphosphate + GMP + L-Glutamate (R01231, EC 6.3.5.2). Catalysed by GMP synthase (glutamine-hydrolysing): guaA.
(3) GMP <=> GDP. ATP + GMP <=> ADP + GDP (R00332, EC 2.7.4.8). Catalysed by guanylate kinase: AXF15_13065.
(4) GDP <=> GTP. ATP + GDP <=> ADP + GTP (R00330, EC 2.7.4.6). Catalysed by nucleoside-diphosphate kinase: AXF15_03720.

Reaction sequence 2
(1) IMP => N6-(1,2-Dicarboxyethyl)-AMP. GTP + IMP + L-Aspartate <=> GDP + Orthophosphate + N6-(1,2-Dicarboxyethyl)-AMP (R01135, EC 6.3.4.4). Catalysed by adenylosuccinate synthase: AXF15_03055.
(2) N6-(1,2-Dicarboxyethyl)-AMP => AMP. N6-(1,2-Dicarboxyethyl)-AMP <=> Fumarate + AMP (R01083, EC 4.3.2.2). Catalysed by adenylosuccinate lyase: AXF15_05325.
(3) AMP <=> ADP. ATP + AMP <=> 2 ADP (R00127, EC 2.7.4.3). Catalysed by adenylate kinase: AXF15_09650.
(4) ADP <=> ATP. ATP + NDP <=> ADP + Nucleoside triphosphate (R00331, EC 2.7.4.6). Catalysed by nucleoside-diphosphate kinase: AXF15_03720.

Reaction sequence 3 (genes listed for only part of it)
(1) 5-Phospho-alpha-D-ribose 1-diphosphate + L-Glutamine => 5-Phosphoribosylamine. 5-Phosphoribosylamine + Diphosphate + L-Glutamate <=> L-Glutamine + 5-Phospho-alpha-D-ribose 1-diphosphate + H2O (R01072, EC 2.4.2.14). Catalysed by amidophosphoribosyltransferase: AXF15_00335.
(2) 5-Phosphoribosylamine => 5'-Phosphoribosylglycinamide. ATP + 5-Phosphoribosylamine + Glycine <=> ADP + Orthophosphate + 5'-Phosphoribosylglycinamide (R04144, EC 6.3.4.13). Catalysed by phosphoribosylamine---glycine ligase: AXF15_07310.
(3) 5'-Phosphoribosylglycinamide => 5'-Phosphoribosyl-N-formylglycinamide. 10-Formyltetrahydrofolate + 5'-Phosphoribosylglycinamide <=> Tetrahydrofolate + 5'-Phosphoribosyl-N-formylglycinamide (R04325, EC 2.1.2.2). Catalysed by phosphoribosylglycinamide formyltransferase 1: AXF15_11585. Alternatively: Formate + ATP + 5'-Phosphoribosylglycinamide <=> ADP + Orthophosphate + 5'-Phosphoribosyl-N-formylglycinamide (R06974, EC 6.3.1.21). Catalysed by phosphoribosylglycinamide formyltransferase 2: purT (AXF15_07480).
(4) 5'-Phosphoribosyl-N-formylglycinamide => 2-(Formamido)-N1-(5'-phosphoribosyl)acetamidine. ATP + 5'-Phosphoribosyl-N-formylglycinamide + L-Glutamine + H2O <=> ADP + Orthophosphate + 2-(Formamido)-N1-(5'-phosphoribosyl)acetamidine + L-Glutamate (R04463, EC 6.3.5.3). Catalysed by phosphoribosylformylglycinamidine synthase subunit PurQ / glutaminase: AXF15_04670; phosphoribosylformylglycinamidine synthase subunit PurSL: AXF15_03690.
(5) 2-(Formamido)-N1-(5'-phosphoribosyl)acetamidine => Aminoimidazole ribotide. ATP + 2-(Formamido)-N1-(5'-phosphoribosyl)acetamidine <=> ADP + Orthophosphate + Aminoimidazole ribotide (R04208, EC 6.3.3.1). Catalysed by phosphoribosylformylglycinamidine cyclo-ligase: AXF15_10270.
(6) Aminoimidazole ribotide => 5-Carboxyamino-1-(5-phospho-D-ribosyl)imidazole. Reaction R07404. No gene is listed for this step.
(7) 5-Carboxyamino-1-(5-phospho-D-ribosyl)imidazole <=> 1-(5-Phospho-D-ribosyl)-5-amino-4-imidazolecarboxylate (R07405, EC 5.4.99.18). Catalysed by 5-(carboxyamino)imidazole ribonucleotide mutase: AXF15_07305.
(8) 1-(5-Phospho-D-ribosyl)-5-amino-4-imidazolecarboxylate <=> 1-(5'-Phosphoribosyl)-5-amino-4-(N-succinocarboxamide)-imidazole. ATP + 1-(5-Phospho-D-ribosyl)-5-amino-4-imidazolecarboxylate + L-Aspartate <=> ADP + Orthophosphate + 1-(5'-Phosphoribosyl)-5-amino-4-(N-succinocarboxamide)-imidazole (R04591, EC 6.3.2.6). Catalysed by phosphoribosylaminoimidazole-succinocarboxamide synthase: AXF15_05480.
(9) 1-(5'-Phosphoribosyl)-5-amino-4-(N-succinocarboxamide)-imidazole <=> 1-(5'-Phosphoribosyl)-5-amino-4-imidazolecarboxamide. 1-(5'-Phosphoribosyl)-5-amino-4-(N-succinocarboxamide)-imidazole <=> Fumarate + 1-(5'-Phosphoribosyl)-5-amino-4-imidazolecarboxamide (R04559, EC 4.3.2.2). Catalysed by adenylosuccinate lyase: AXF15_05325.
(10) 1-(5'-Phosphoribosyl)-5-amino-4-imidazolecarboxamide => 1-(5'-Phosphoribosyl)-5-formamido-4-imidazolecarboxamide. 10-Formyltetrahydrofolate + 1-(5'-Phosphoribosyl)-5-amino-4-imidazolecarboxamide <=> Tetrahydrofolate + 1-(5'-Phosphoribosyl)-5-formamido-4-imidazolecarboxamide (R04560, EC 2.1.2.3). Catalysed by phosphoribosylaminoimidazolecarboxamide formyltransferase / IMP cyclohydrolase: AXF15_04065.
(11) 1-(5'-Phosphoribosyl)-5-formamido-4-imidazolecarboxamide <=> IMP. IMP + H2O <=> 1-(5'-Phosphoribosyl)-5-formamido-4-imidazolecarboxamide (R01127, EC 3.5.4.10). Catalysed by phosphoribosylaminoimidazolecarboxamide formyltransferase / IMP cyclohydrolase: AXF15_04065.

Reaction sequence 4
(1) ADP => dADP. dADP + Thioredoxin disulfide + H2O <=> Thioredoxin + ADP (R02017, EC 1.17.4.1). Catalysed by ribonucleoside-diphosphate reductase alpha chain: AXF15_04420.
(2) dADP <=> dATP. ATP + dADP <=> ADP + dATP (R01137, EC 2.7.4.6). Catalysed by nucleoside-diphosphate kinase: AXF15_03720.
(3) New starting compound: GDP => dGDP. dGDP + Thioredoxin disulfide + H2O <=> GDP + Thioredoxin (R02019, EC 1.17.4.1). Catalysed by ribonucleoside-diphosphate reductase alpha chain: AXF15_04420.
(4) dGDP <=> dGTP. ATP + dGDP <=> ADP + dGTP (R01857, EC 2.7.4.6). Catalysed by nucleoside-diphosphate kinase: AXF15_03720.
(5) New starting compound: CDP => dCDP. dCDP + Thioredoxin disulfide + H2O <=> Thioredoxin + CDP (R02024, EC 1.17.4.1). Catalysed by ribonucleoside-diphosphate reductase alpha chain: AXF15_04420.
(6) dCDP => dCTP. ATP + dCDP <=> ADP + dCTP (R02326, EC 2.7.4.6). Catalysed by nucleoside-diphosphate kinase: AXF15_03720.
(7) New starting compound: UDP => dUDP. dUDP + Thioredoxin disulfide + H2O <=> Thioredoxin + UDP (R02018, EC 1.17.4.1). Catalysed by ribonucleoside-diphosphate reductase alpha chain: AXF15_04420.
(8) dUDP => dUTP. ATP + dUDP <=> ADP + dUTP (R02331, EC 2.7.4.6). Catalysed by nucleoside-diphosphate kinase: AXF15_03720.

Reaction sequence 5 (genes listed for only part of it)
(1) AMP => IMP. Reaction R00181. No gene is listed for this step.
(2) IMP => Inosine. IMP + H2O <=> Inosine + Orthophosphate (R01126, EC 3.1.3.5). Catalysed by 5'/3'-nucleotidase: AXF15_05175; 5'-nucleotidase / UDP-sugar diphosphatase: AXF15_09465.
(3) From the substrate of step 1: AMP => Adenosine. AMP + H2O <=> Adenosine + Orthophosphate (R00183, EC 3.1.3.5). Catalysed by 5'/3'-nucleotidase: AXF15_05175; 5'-nucleotidase / UDP-sugar diphosphatase: AXF15_09465.
(4) Adenosine => Inosine. Adenosine + H2O <=> Inosine + Ammonia (R01560, EC 3.5.4.4). Catalysed by purine-nucleoside/S-methyl-5'-thioadenosine phosphorylase / adenosine deaminase: AXF15_04480.
(5) Inosine <=> Hypoxanthine. Inosine + Orthophosphate <=> Hypoxanthine + alpha-D-Ribose 1-phosphate (R01863, EC 2.4.2.1). Catalysed by purine-nucleoside/S-methyl-5'-thioadenosine phosphorylase / adenosine deaminase: AXF15_04480.
(6) Hypoxanthine => Xanthine. Reaction R01768 or R01769. No gene is listed for this step.
(7) Xanthine => Urate. Reaction R02103 or R02107. No gene is listed for this step.

Reaction sequence 6 (genes listed for only part of it)
(1) GMP => Guanosine. GMP + H2O <=> Guanosine + Orthophosphate (R01227, EC 3.1.3.5). Catalysed by 5'/3'-nucleotidase: AXF15_05175; 5'-nucleotidase / UDP-sugar diphosphatase: AXF15_09465.
(2) Guanosine <=> Guanine. Guanosine + Orthophosphate <=> Guanine + alpha-D-Ribose 1-phosphate (R02147, EC 2.4.2.1). Catalysed by purine-nucleoside/S-methyl-5'-thioadenosine phosphorylase / adenosine deaminase: AXF15_04480.
(3) Guanine => Xanthine. Reaction R01676. No gene is listed for this step.
(4) Xanthine => Urate. Reaction R02103 or R02107. No gene is listed for this step.

Further reactions
  D-Ribose 5-phosphate => 5-Phospho-alpha-D-ribose 1-diphosphate. ATP + D-Ribose 5-phosphate <=> AMP + 5-Phospho-alpha-D-ribose 1-diphosphate (R01049, EC 2.7.6.1). Catalysed by ribose-phosphate pyrophosphokinase: AXF15_08000.
  Adenine => Hypoxanthine. Adenine + H2O <=> Hypoxanthine + Ammonia (R01244, EC 3.5.4.2). Catalysed by adenine deaminase: AXF15_09225.
  Hypoxanthine => IMP. IMP + Diphosphate <=> Hypoxanthine + 5-Phospho-alpha-D-ribose 1-diphosphate (R01132, EC 2.4.2.8). Catalysed by hypoxanthine phosphoribosyltransferase: AXF15_09330.
  dAMP <=> dADP. ATP + dAMP <=> ADP + dADP (R01547, EC 2.7.4.3). Catalysed by adenylate kinase: AXF15_09650.
  dAMP <=> Deoxyadenosine. dAMP + H2O <=> Deoxyadenosine + Orthophosphate (R02088, EC 3.1.3.5). Catalysed by 5'/3'-nucleotidase: AXF15_05175; 5'-nucleotidase / UDP-sugar diphosphatase: AXF15_09465.
  Adenosine <=> Adenine. Adenosine + Orthophosphate <=> Adenine + alpha-D-Ribose 1-phosphate (R01561, EC 2.4.2.1). Catalysed by purine-nucleoside/S-methyl-5'-thioadenosine phosphorylase / adenosine deaminase: AXF15_04480.
  Xanthine => Xanthosine 5'-phosphate. Xanthosine 5'-phosphate + Diphosphate <=> Xanthine + 5-Phospho-alpha-D-ribose 1-diphosphate (R02142, EC 2.4.2.22, 2.4.2.8). Catalysed by hypoxanthine phosphoribosyltransferase: AXF15_09330; xanthine phosphoribosyltransferase: AXF15_01465.
  Xanthosine 5'-phosphate => Xanthosine. Xanthosine 5'-phosphate + H2O <=> Xanthosine + Orthophosphate (R02719, EC 3.1.3.5). Catalysed by 5'/3'-nucleotidase: AXF15_05175; 5'-nucleotidase / UDP-sugar diphosphatase: AXF15_09465.
  ADP => P1,P4-Bis(5'-adenosyl)tetraphosphate. ADP + ATP <=> Orthophosphate + P1,P4-Bis(5'-adenosyl)tetraphosphate (R00126, EC 2.7.7.53). Catalysed by ATP adenylyltransferase: AXF15_00235.
  ATP => AMP. ATP + H2O <=> AMP + Diphosphate (R00087, EC 3.6.1.9). Catalysed by nucleoside triphosphate diphosphatase: AXF15_12985.
  ATP => 3',5'-Cyclic AMP. ATP <=> 3',5'-Cyclic AMP + Diphosphate (R00089, EC 4.6.1.1). Catalysed by adenylate cyclase: AXF15_00100.
  ATP => dATP. ATP + Formate <=> dATP + CO2 + H2O (R11634, EC 1.1.98.6). Catalysed by ribonucleoside-triphosphate reductase (formate): AXF15_06320.
  Guanine => GMP. GMP + Diphosphate <=> Guanine + 5-Phospho-alpha-D-ribose 1-diphosphate (R01229, EC 2.4.2.22, 2.4.2.8). Catalysed by hypoxanthine phosphoribosyltransferase: AXF15_09330; xanthine phosphoribosyltransferase: AXF15_01465.
  dGTP => dGMP. dGTP + H2O <=> dGMP + Diphosphate (R01855, EC 3.6.1.-). Catalysed by XTP/dITP diphosphohydrolase: AXF15_04825.
  dGMP <=> Deoxyguanosine. dGMP + H2O <=> Deoxyguanosine + Orthophosphate (R01968, EC 3.1.3.5). Catalysed by 5'/3'-nucleotidase: AXF15_05175; 5'-nucleotidase / UDP-sugar diphosphatase: AXF15_09465.
  dGMP <=> dGDP. ATP + dGMP <=> ADP + dGDP (R02090, EC 2.7.4.8). Catalysed by guanylate kinase: AXF15_13065.
  N6-Succino-2-amino-2'-deoxyadenylate => dZMP. N6-Succino-2-amino-2'-deoxyadenylate <=> dZMP + Fumarate (R12851, EC 4.3.2.2). Catalysed by adenylosuccinate lyase: AXF15_05325.
  dZMP => dZDP. dZMP + ATP <=> dZDP + ADP (R12852, EC 2.7.4.8). Catalysed by guanylate kinase: AXF15_13065.
  dZDP => dZTP. dZDP + ATP <=> dZTP + ADP (R12853, EC 2.7.4.6). Catalysed by nucleoside-diphosphate kinase: AXF15_03720.
  GTP => GMP. GTP + H2O <=> GMP + Diphosphate (R00426, EC 3.6.1.9). Catalysed by nucleoside triphosphate diphosphatase: AXF15_12985.
  GTP => Guanosine 3'-diphosphate 5'-triphosphate. ATP + GTP <=> AMP + Guanosine 3'-diphosphate 5'-triphosphate (R00429, EC 2.7.6.5). Catalysed by GTP diphosphokinase / guanosine-3',5'-bis(diphosphate) 3'-diphosphatase: AXF15_12155.
  Guanosine 3',5'-bis(diphosphate) <=> GDP. Guanosine 3',5'-bis(diphosphate) + H2O <=> GDP + Diphosphate (R00336, EC 3.1.7.2). Catalysed by GTP diphosphokinase / guanosine-3',5'-bis(diphosphate) 3'-diphosphatase: AXF15_12155.
  GTP => 3',5'-Cyclic GMP. GTP <=> 3',5'-Cyclic GMP + Diphosphate (R00434, EC 4.6.1.1). Catalysed by adenylate cyclase: AXF15_00100.
  GTP => dGTP. GTP + Formate <=> dGTP + CO2 + H2O (R11633, EC 1.1.98.6). Catalysed by ribonucleoside-triphosphate reductase (formate): AXF15_06320.
  ITP => IDP. ITP + H2O <=> IDP + Orthophosphate (R00719, EC 3.6.1.73). Catalysed by inosine/xanthosine triphosphatase: AXF15_09695.
  IDP <=> ITP. ATP + IDP <=> ADP + ITP (R00722, EC 2.7.4.6). Catalysed by nucleoside-diphosphate kinase: AXF15_03720.
  ITP => IMP. ITP + H2O <=> IMP + Diphosphate (R00720, EC 3.6.1.66). Catalysed by XTP/dITP diphosphohydrolase: AXF15_04825; nucleoside triphosphate diphosphatase: AXF15_12985.
  alpha-D-Ribose 1-phosphate <=> D-Ribose 5-phosphate (R01057, EC 5.4.2.2). Catalysed by phosphoglucomutase: AXF15_01430.
  XTP => Xanthosine 5'-phosphate. XTP + H2O <=> Xanthosine 5'-phosphate + Diphosphate (R02720, EC 3.6.1.66). Catalysed by XTP/dITP diphosphohydrolase: AXF15_04825.
  dIDP <=> dITP. ATP + dIDP <=> ADP + dITP (R03530, EC 2.7.4.6). Catalysed by nucleoside-diphosphate kinase: AXF15_03720.
  dITP => 2'-Deoxyinosine 5'-phosphate. dITP + H2O <=> 2'-Deoxyinosine 5'-phosphate + Diphosphate (R03531, EC 3.6.1.66). Catalysed by XTP/dITP diphosphohydrolase: AXF15_04825.
  2',3'-Cyclic AMP => 3'-AMP. 2',3'-Cyclic AMP + H2O <=> 3'-AMP (R03537, EC 3.1.4.16). Catalysed by 2',3'-cyclic-nucleotide 2'-phosphodiesterase: AXF15_02025.
  3'-AMP => Adenosine. 3'-AMP + H2O <=> Adenosine + Orthophosphate (R01562, EC 3.1.3.6). Catalysed by 5'/3'-nucleotidase: AXF15_05175.
  2',3'-Cyclic GMP => Guanosine 3'-phosphate. 2',3'-Cyclic GMP + H2O <=> Guanosine 3'-phosphate (R05135, EC 3.1.4.16). Catalysed by 2',3'-cyclic-nucleotide 2'-phosphodiesterase: AXF15_02025.
  Guanosine 3'-phosphate => Guanosine. Guanosine 3'-phosphate + H2O <=> Guanosine + Orthophosphate (R02148, EC 3.1.3.6). Catalysed by 5'/3'-nucleotidase: AXF15_05175.
  Sulfate => Adenylyl sulfate. ATP + Sulfate <=> Diphosphate + Adenylyl sulfate (R00529, EC 2.7.7.4). Catalysed by sulfate adenylyltransferase: sat (AXF15_05955).
  Adenylyl sulfate => P1,P4-Bis(5'-adenosyl)tetraphosphate. Adenylyl sulfate + ATP <=> Sulfate + P1,P4-Bis(5'-adenosyl)tetraphosphate (R01618, EC 2.7.7.53). Catalysed by ATP adenylyltransferase: AXF15_00235.

This pathway is Purine metabolism - Desulfomicrobium orale.
KEGG pathway doa00230
Class: Metabolism > Nucleotide metabolism

Modules complete in this genome
  Adenine ribonucleotide biosynthesis, IMP => ADP,ATP (M00049)
  Guanine ribonucleotide biosynthesis, IMP => GDP,GTP (M00050)
  PRPP biosynthesis, ribose-5P => PRPP (M00005)
